Pathway: Streptomycin biosynthesis - Muriicola soli
KEGG pathway mur00521
Organism: Muriicola soli (Prokaryotes > Bacteria > Bacteroidota > Muriicola)
Genes are placed on KEGG's reference pathway by orthology. The organism may not use every step.
Class: Metabolism > Biosynthesis of other secondary metabolites

Streptomycin is an aminocyclitol-aminoglycoside antibiotic produced by Streptomyces griseus. Streptomycin consists of aminocyclitol (streptidine), 6-deoxyhexose (streptose), and N-methyl-L-glucosamine moieties, which are formed by independent biosynthetic pathways. All of the moieties are derived from D-glucose. The streptidine moiety is synthesized via myo-inositol, which is then oxidized at C-1 and transaminated to give scyllo-inosamine. After phosphorylation, the compound is transamidinated by arginine. The same procedure is repeated at the C-3 position. The streptose moiety is made from D-glucose via a dTDP-glucose pathway. The exact biosynthetic route for the N-methyl-L-glucosamine moiety is unknown, though the biosynthetic gene cluster have been proposed.

[dTDP-L-Rha biosynthesis, Glc-1P => dTDP-L-Rha (module M00793, complete in this genome)]
Step 1: D-Glucose 1-phosphate => dTDP-glucose. dTTP + D-Glucose 1-phosphate <=> Diphosphate + dTDP-glucose (R02328, EC 2.7.7.24). Catalysed by glucose-1-phosphate thymidylyltransferase: rfbA (EQY75_13140).
Step 2: dTDP-glucose => dTDP-4-oxo-6-deoxy-D-glucose. dTDP-glucose <=> dTDP-4-oxo-6-deoxy-D-glucose + H2O (R06513, EC 4.2.1.46). Catalysed by dTDP-glucose 4,6-dehydratase: rfbB (EQY75_13135).
Step 3: dTDP-4-oxo-6-deoxy-D-glucose <=> dTDP-4-dehydro-beta-L-rhamnose (R06514, EC 5.1.3.13). Catalysed by dTDP-4-dehydrorhamnose 3,5-epimerase: rfbC (EQY75_13145).
Step 4: dTDP-4-dehydro-beta-L-rhamnose => dTDP-L-rhamnose. dTDP-L-rhamnose + NADP+ <=> dTDP-4-dehydro-beta-L-rhamnose + NADPH + H+ (R02777, EC 1.1.1.133). Catalysed by dTDP-4-dehydrorhamnose reductase: rfbD (EQY75_13150).

[Further reactions]
- D-Glucose 1-phosphate <=> D-Glucose 6-phosphate (R08639, EC 5.4.2.2). Catalysed by phosphoglucomutase: EQY75_07920.

[Compounds on the reference map, across all species]
D-Glucose; D-Glucose 6-phosphate; D-Glucose 1-phosphate; myo-Inositol; Streptomycin; dTDP-4-dehydro-beta-L-rhamnose; 2,4,6/3,5-Pentahydroxycyclohexanone; dTDP-glucose; Streptidine 6-phosphate; Streptomycin 6-phosphate; 1-Amino-1-deoxy-scyllo-inositol; Dihydrostreptomycin 6-phosphate; 1-Amino-1-deoxy-scyllo-inositol 4-phosphate; 1-Guanidino-1-deoxy-scyllo-inositol 4-phosphate; 1D-1-Guanidino-3-amino-1,3-dideoxy-scyllo-inositol; dTDP-L-rhamnose; dTDP-L-dihydrostreptose; 1D-myo-Inositol 3-phosphate; 1-Guanidino-1-deoxy-scyllo-inositol; 1D-1-Guanidino-1-deoxy-3-dehydro-scyllo-inositol; O-(1->4)-alpha-L-Dihydrostreptosyl-streptidine 6-phosphate; NDP-N-methyl-L-glucosamine; N1-Amidinostreptamine 6-phosphate; dTDP-4-oxo-6-deoxy-D-glucose

[Modules complete in this genome]
- dTDP-L-Rha biosynthesis, Glc-1P => dTDP-L-Rha (M00793)

[Related pathways]
- Polyketide sugar unit biosynthesis
